Protoheme biosynthesis in Coleofasciculus chthonoplastes PCC 7420

Class: Porphyrin-containing compound metabolism. Proteins placed by automatic annotation (unreviewed entries).

Sub-pathway: protoheme from protoporphyrin-IX
Step 1 of 1: protoporphyrin ferrochelatase (EC 4.98.1.1); coproporphyrin ferrochelatase (EC 4.99.1.9). Genes: hemH (MC7420_7165, B4VHT4)
  heme b + 2 H(+) = protoporphyrin IX + Fe(2+) [RHEA:22584]
  Fe-coproporphyrin III + 2 H(+) = coproporphyrin III + Fe(2+) [RHEA:49572]

Not placed at a step:
Member: coproporphyrin ferrochelatase (EC 4.99.1.9). Genes: MC7420_3925 (B4VUH4)
  Fe-coproporphyrin III + 2 H(+) = coproporphyrin III + Fe(2+) [RHEA:49572]
